DNA replication in Psychrosphaera haliotis

Class: Genetic information processing. Proteins placed by automatic annotation (unreviewed entries).

Other members. Genes: nrdB (GNP35_04190, A0A6N8F8M5)
